Organism: Zostera marina
Source: MapMan bin assignment (PLAZA 5.0)

Genes assigned to this bin (2):
- Zosma04g23230
- Zosma06g29070

MapMan bin: RNA processing > RNA surveillance > exosome complex > associated co-factor activities > SUPERKILLER (SKI) regulation complex > associated EXO9 interaction GTPase (SKI7)
Identifier: 16.4.1.2.6.4
Parent bin: RNA processing > RNA surveillance > exosome complex > associated co-factor activities > SUPERKILLER (SKI) regulation complex
